Methane metabolism - Cruoricaptor ignavus
KEGG pathway civ00680
Organism: Cruoricaptor ignavus (Prokaryotes > Bacteria > Bacteroidota > Cruoricaptor)
Derived from the reference map by orthology, which does not show that the pathway is active here.
Only part of this genome's gene assignments is listed here.
Class: Metabolism > Energy metabolism

[Serine biosynthesis, glycerate-3P => serine (module M00020, partly present)]
(1) 3-Phospho-D-glycerate => 3-Phosphonooxypyruvate. 3-Phospho-D-glycerate + NAD+ <=> 3-Phosphonooxypyruvate + NADH + H+ (R01513, EC 1.1.1.95). Catalysed by D-3-phosphoglycerate dehydrogenase / 2-oxoglutarate reductase: IMZ16_00895, IMZ16_05680.
(2) 3-Phosphonooxypyruvate => O-Phospho-L-serine. O-Phospho-L-serine + 2-Oxoglutarate <=> 3-Phosphonooxypyruvate + L-Glutamate (R04173, EC 2.6.1.52). Catalysed by phosphoserine aminotransferase: serC (IMZ16_00900).
(3) O-Phospho-L-serine => L-Serine. Reaction R00582.

[Formaldehyde assimilation, xylulose monophosphate pathway (module M00344, partly present)]
(1) Formaldehyde => Glycerone. Reaction R01440.
(2) Glycerone => Glycerone phosphate. Reaction R01011.
(3) Glycerone phosphate <=> D-Fructose 1,6-bisphosphate. D-Fructose 1,6-bisphosphate <=> Glycerone phosphate + D-Glyceraldehyde 3-phosphate (R01068, EC 4.1.2.13). Catalysed by fructose-bisphosphate aldolase, class II: fbaA (IMZ16_06155).
(4) D-Fructose 1,6-bisphosphate => D-Fructose 6-phosphate. D-Fructose 1,6-bisphosphate + H2O <=> D-Fructose 6-phosphate + Orthophosphate (R00762, EC 3.1.3.11). Catalysed by fructose-1,6-bisphosphatase I: fbp (IMZ16_03625).

[Further reactions]
Glycine => L-Serine. 5,10-Methylenetetrahydrofolate + Glycine + H2O <=> Tetrahydrofolate + L-Serine (R00945, EC 2.1.2.1). Catalysed by glycine hydroxymethyltransferase: IMZ16_09035.
2-Phospho-D-glycerate <=> Phosphoenolpyruvate. 2-Phospho-D-glycerate <=> Phosphoenolpyruvate + H2O (R00658, EC 4.2.1.11). Catalysed by enolase 1/2/3: eno (IMZ16_05160).
Oxaloacetate => (S)-Malate. (S)-Malate + NAD+ <=> Oxaloacetate + NADH + H+ (R00342, EC 1.1.1.37). Catalysed by malate dehydrogenase: IMZ16_02300.
Coenzyme M 7-mercaptoheptanoylthreonine-phosphate heterodisulfide => Coenzyme B + Coenzyme M. Coenzyme M 7-mercaptoheptanoylthreonine-phosphate heterodisulfide + Dihydromethanophenazine <=> Coenzyme B + Coenzyme M + Methanophenazine (R04540, EC 1.8.98.1). Catalysed by heterodisulfide reductase subunit D: IMZ16_05810.
(2R)-3-Sulfolactate => 3-Sulfopyruvate. (2R)-3-Sulfolactate + NAD+ <=> 3-Sulfopyruvate + NADH + H+ (R07136, EC 1.1.1.37). Catalysed by malate dehydrogenase: IMZ16_02300.
D-Fructose 6-phosphate => D-Fructose 1,6-bisphosphate. ATP + D-Fructose 6-phosphate <=> ADP + D-Fructose 1,6-bisphosphate (R00756, EC 2.7.1.11). Catalysed by 6-phosphofructokinase 1: pfkA (IMZ16_08770).
L-Serine => 5,10-Methylenetetrahydromethanopterin. L-Serine + 5,6,7,8-Tetrahydromethanopterin <=> 5,10-Methylenetetrahydromethanopterin + Glycine + H2O (R09099, EC 2.1.2.1). Catalysed by glycine hydroxymethyltransferase: IMZ16_09035.
2-Phospho-D-glycerate <=> 3-Phospho-D-glycerate (R01518, EC 5.4.2.12). Catalysed by 2,3-bisphosphoglycerate-independent phosphoglycerate mutase: IMZ16_00445.
